A KEGG organism pathway
Organism: Pseudoalteromonas spongiae (Prokaryotes > Bacteria > other Gammaproteobacteria > Pseudoalteromonas)
Derived from the reference map by orthology, which does not show that the pathway is active here.

## Reaction sequence 1
1) L-Arginine => Agmatine. L-Arginine <=> Agmatine + CO2 (R00566, EC 4.1.1.19). Catalysed by arginine decarboxylase: speA (PSPO_a2185), speA (PSPO_a3130).
2) Agmatine => Putrescine. Agmatine + H2O <=> Putrescine + Urea (R01157, EC 3.5.3.11). Catalysed by agmatinase: speB (PSPO_a2186), speB (PSPO_b0940).
3) New starting compound: S-Adenosyl-L-methionine => S-Adenosylmethioninamine. S-Adenosyl-L-methionine + H+ <=> S-Adenosylmethioninamine + CO2 (R00178, EC 4.1.1.50). Catalysed by S-adenosylmethionine decarboxylase: speD (PSPO_a2820).
4) S-Adenosylmethioninamine + Putrescine => Spermidine. S-Adenosylmethioninamine + Putrescine <=> 5'-Methylthioadenosine + Spermidine (R01920, EC 2.5.1.16). Catalysed by spermidine synthase: speE (PSPO_a3131).

## Reaction sequence 2
1) L-Glutamate => L-Glutamyl 5-phosphate. ATP + L-Glutamate <=> ADP + L-Glutamyl 5-phosphate (R00239, EC 2.7.2.11). Catalysed by glutamate 5-kinase: proB (PSPO_a0604), proB (PSPO_b1751).
2) L-Glutamyl 5-phosphate => L-Glutamate 5-semialdehyde. L-Glutamate 5-semialdehyde + Orthophosphate + NADP+ <=> L-Glutamyl 5-phosphate + NADPH + H+ (R03313, EC 1.2.1.41). Catalysed by glutamate-5-semialdehyde dehydrogenase: proA (PSPO_a0605).
3) L-Glutamate 5-semialdehyde <=> (S)-1-Pyrroline-5-carboxylate. L-Glutamate 5-semialdehyde <=> (S)-1-Pyrroline-5-carboxylate + H2O (R03314). Non-enzymatic.
4) (S)-1-Pyrroline-5-carboxylate <=> L-Proline. L-Proline + NADP+ <=> (S)-1-Pyrroline-5-carboxylate + NADPH + H+ (R01251, EC 1.5.1.2). Catalysed by pyrroline-5-carboxylate reductase: proC (PSPO_a2353).

## Reaction sequence 3
1) L-Proline => (S)-1-Pyrroline-5-carboxylate. L-Proline + Quinone <=> (S)-1-Pyrroline-5-carboxylate + Hydroquinone (R01253, EC 1.5.5.2). Catalysed by RHH-type transcriptional regulator, proline utilization regulon repressor / proline dehydrogenase / delta 1-pyrroline-5-carboxylate dehydrogenase: putA (PSPO_a0557).
2) (S)-1-Pyrroline-5-carboxylate <=> L-Glutamate 5-semialdehyde. L-Glutamate 5-semialdehyde <=> (S)-1-Pyrroline-5-carboxylate + H2O (R03314). Non-enzymatic.
3) L-Glutamate 5-semialdehyde => L-Glutamate. L-Glutamate 5-semialdehyde + NADP+ + H2O <=> L-Glutamate + NADPH + H+ (R13148, EC 1.2.1.88). Catalysed by RHH-type transcriptional regulator, proline utilization regulon repressor / proline dehydrogenase / delta 1-pyrroline-5-carboxylate dehydrogenase: putA.

## Reaction sequence 4 (genes listed for only part of it)
1) L-Arginine => N2-Succinyl-L-arginine. Succinyl-CoA + L-Arginine <=> CoA + N2-Succinyl-L-arginine (R00832, EC 2.3.1.109). Catalysed by arginine N-succinyltransferase: astA (PSPO_a2826), astA (PSPO_b0824).
2) N2-Succinyl-L-arginine => N2-Succinyl-L-ornithine. N2-Succinyl-L-arginine + 2 H2O <=> N2-Succinyl-L-ornithine + CO2 + 2 Ammonia (R04189, EC 3.5.3.23). Catalysed by succinylarginine dihydrolase: astB (PSPO_b0397).
3) N2-Succinyl-L-ornithine => N-Succinyl-L-glutamate 5-semialdehyde. Reaction R04217. No gene is listed for this step.
4) N-Succinyl-L-glutamate 5-semialdehyde => N-Succinyl-L-glutamate. N-Succinyl-L-glutamate 5-semialdehyde + NAD+ + H2O <=> N-Succinyl-L-glutamate + NADH + H+ (R05049, EC 1.2.1.71). Catalysed by succinylglutamic semialdehyde dehydrogenase: astD (PSPO_a2825).
5) N-Succinyl-L-glutamate => L-Glutamate. N-Succinyl-L-glutamate + H2O <=> L-Glutamate + Succinate (R00411, EC 3.5.1.96). Catalysed by succinylglutamate desuccinylase: astE (PSPO_a1576).

## Further reactions
  (S)-1-Pyrroline-5-carboxylate <=> L-Proline. L-Proline + NAD+ <=> (S)-1-Pyrroline-5-carboxylate + NADH + H+ (R01248, EC 1.5.1.2). Catalysed by pyrroline-5-carboxylate reductase: proC.
  L-Ornithine => Putrescine. L-Ornithine <=> Putrescine + CO2 (R00670, EC 4.1.1.17). Catalysed by ornithine decarboxylase: speC (PSPO_a1964).
  N-Carbamoylputrescine => Putrescine. N-Carbamoylputrescine + H2O <=> Putrescine + CO2 + Ammonia (R01152, EC 3.5.1.53). Catalysed by N-carbamoylputrescine amidase: aguB (PSPO_a1527).
  Putrescine => N-Acetylputrescine. Acetyl-CoA + Putrescine <=> CoA + N-Acetylputrescine (R01154, EC 2.3.1.57). Catalysed by diamine N-acetyltransferase: speG (PSPO_b1651).
  L-Glutamate 5-semialdehyde => L-Glutamate. L-Glutamate 5-semialdehyde + NAD+ + H2O <=> L-Glutamate + NADH + H+ (R00245, EC 1.2.1.88). Catalysed by RHH-type transcriptional regulator, proline utilization regulon repressor / proline dehydrogenase / delta 1-pyrroline-5-carboxylate dehydrogenase: putA.
  (S)-1-Pyrroline-5-carboxylate => L-Glutamate. (S)-1-Pyrroline-5-carboxylate + NAD+ + 2 H2O <=> L-Glutamate + NADH + H+ (R00707, EC 1.2.1.88). Catalysed by RHH-type transcriptional regulator, proline utilization regulon repressor / proline dehydrogenase / delta 1-pyrroline-5-carboxylate dehydrogenase: putA.
  L-1-Pyrroline-3-hydroxy-5-carboxylate => Hydroxyproline. Hydroxyproline + NAD+ <=> L-1-Pyrroline-3-hydroxy-5-carboxylate + NADH + H+ (R03291, EC 1.5.1.2). Catalysed by pyrroline-5-carboxylate reductase: proC.
  L-1-Pyrroline-3-hydroxy-5-carboxylate => Hydroxyproline. Hydroxyproline + NADP+ <=> L-1-Pyrroline-3-hydroxy-5-carboxylate + NADPH + H+ (R03293, EC 1.5.1.2). Catalysed by pyrroline-5-carboxylate reductase: proC.
  L-4-Hydroxyglutamate semialdehyde => L-erythro-4-Hydroxyglutamate. L-erythro-4-Hydroxyglutamate + NADH + H+ <=> L-4-Hydroxyglutamate semialdehyde + NAD+ + H2O (R05051, EC 1.2.1.88). Catalysed by RHH-type transcriptional regulator, proline utilization regulon repressor / proline dehydrogenase / delta 1-pyrroline-5-carboxylate dehydrogenase: putA.
  L-erythro-4-Hydroxyglutamate => (4R)-4-Hydroxy-2-oxoglutarate. L-erythro-4-Hydroxyglutamate + 2-Oxoglutarate <=> (4R)-4-Hydroxy-2-oxoglutarate + L-Glutamate (R05052, EC 2.6.1.1). Catalysed by aspartate aminotransferase: aspC (PSPO_a1021).
  L-1-Pyrroline-3-hydroxy-5-carboxylate => L-erythro-4-Hydroxyglutamate. L-1-Pyrroline-3-hydroxy-5-carboxylate + NAD+ + 2 H2O <=> L-erythro-4-Hydroxyglutamate + NADH + H+ (R04444, EC 1.2.1.88). Catalysed by RHH-type transcriptional regulator, proline utilization regulon repressor / proline dehydrogenase / delta 1-pyrroline-5-carboxylate dehydrogenase: putA.
  L-1-Pyrroline-3-hydroxy-5-carboxylate => L-erythro-4-Hydroxyglutamate. L-1-Pyrroline-3-hydroxy-5-carboxylate + NADP+ + 2 H2O <=> L-erythro-4-Hydroxyglutamate + NADPH + H+ (R04445, EC 1.2.1.88). Catalysed by RHH-type transcriptional regulator, proline utilization regulon repressor / proline dehydrogenase / delta 1-pyrroline-5-carboxylate dehydrogenase: putA.
  L-Proline <=> D-Proline (R01255, EC 5.1.1.4). Catalysed by proline racemase: PSPO_a3019.
  1-Pyrroline-2-carboxylate => L-Proline. L-Proline + NAD+ <=> 1-Pyrroline-2-carboxylate + NADH + H+ (R01246, EC 1.5.1.49). Catalysed by 1-pyrroline-2-carboxylate reductase [NAD(P)H]: ocd (PSPO_a3016).
  1-Pyrroline-2-carboxylate => L-Proline. L-Proline + NADP+ <=> 1-Pyrroline-2-carboxylate + NADPH + H+ (R01249, EC 1.5.1.49). Catalysed by 1-pyrroline-2-carboxylate reductase [NAD(P)H]: ocd.

This pathway is Arginine and proline metabolism - Pseudoalteromonas spongiae.
KEGG pathway pspo00330
Class: Metabolism > Amino acid metabolism

## Modules complete in this genome
  Polyamine biosynthesis, arginine => agmatine => putrescine => spermidine (M00133)
  Proline biosynthesis, glutamate => proline (M00015)
  Proline degradation, proline => glutamate (M00970)
